One subsystem of EMBL GEMs Streptococcus minor DSM 17118, a genome-scale metabolic model of Streptococcus minor DSM 17118: 7 reactions and 5 genes.
The model file names no subsystems; reactions are grouped by the subsystem or pathway that their identifiers have in BiGG, VMH, KEGG or MetaCyc, so a group may be only a fragment of its pathway.

1. Dihydrofolate reductase
   7,8-Dihydrofolate + NADP+ <=> NADPH + Folate  (cytosol)
   Genes: WP_026183361.1

2. Methylenetetrahydrofolate dehydrogenase (NADP), EC 1.5.1.5
   5,10-Methylenetetrahydrofolate + NADP+ <=> 5,10-Methenyltetrahydrofolate + NADPH  (cytosol)
   Genes: WP_018167749.1

3. Methenyltetrahydrofolate cyclohydrolase, EC 3.5.4.9
   H2O + 5,10-Methenyltetrahydrofolate <=> 10-Formyltetrahydrofolate + H+  (cytosol)
   Genes: WP_018167401.1 or WP_018167749.1

4. Tetrahydrofolate aminomethyltransferase, EC 2.1.2.10
   H2O + 5,10-Methenyltetrahydrofolate => 5-Formyltetrahydrofolate + H+  (cytosol)
   Genes: WP_018167358.1

5. 5 formethyltetrahydrofolate cyclo ligase, EC 6.3.3.2
   5-Formyltetrahydrofolate + ATP => ADP + 5,10-Methenyltetrahydrofolate + Phosphate  (cytosol)
   Genes: WP_018166440.1

6. 5-Formyltetrahydrofolate, EC 2.1.2.5
   5-Formyltetrahydrofolate + L-Glutamate + H+ => 5,6,7,8-Tetrahydrofolate + N-Formyl-L-glutamate  (cytosol)

7. Formate-tetrahydrofolate ligase, EC 6.3.4.3
   ATP + Formate + 5,6,7,8-Tetrahydrofolate => 10-Formyltetrahydrofolate + ADP + Phosphate  (cytosol)
   Genes: WP_018167401.1 or WP_018167749.1

Genes: WP_026183361.1, WP_018166440.1, WP_018167401.1, WP_018167749.1, WP_018167358.1

Subsystem: Folate Metabolism